IMP biosynthesis via de novo pathway in Mogibacterium pumilum

Class: Purine metabolism. Proteins placed by automatic annotation (unreviewed entries).

Sub-pathway: N(1)-(5-phospho-D-ribosyl)glycinamide from 5-phospho-alpha-D-ribose 1-diphosphate
Step 1 of 2: amidophosphoribosyltransferase (EC 2.4.2.14). Genes: purF (AXF17_00945, A0A223AQF1)
  5-phospho-beta-D-ribosylamine + L-glutamate + diphosphate = 5-phospho-alpha-D-ribose 1-diphosphate + L-glutamine + H2O [RHEA:14905]
Step 2 of 2: phosphoribosylamine--glycine ligase (EC 6.3.4.13). Genes: purD (AXF17_00930, A0A223AQD2)
  5-phospho-beta-D-ribosylamine + glycine + ATP = N(1)-(5-phospho-beta-D-ribosyl)glycinamide + ADP + phosphate + H(+) [RHEA:17453]

Sub-pathway: N(2)-formyl-N(1)-(5-phospho-D-ribosyl)glycinamide from N(1)-(5-phospho-D-ribosyl)glycinamide (10-formyl THF route)
Step 1 of 1: phosphoribosylglycinamide formyltransferase 1 (EC 2.1.2.2). Genes: purN (AXF17_00935, A0A223AQE4)
  N(1)-(5-phospho-beta-D-ribosyl)glycinamide + (6R)-10-formyltetrahydrofolate = N(2)-formyl-N(1)-(5-phospho-beta-D-ribosyl)glycinamide + (6S)-5,6,7,8-tetrahydrofolate + H(+) [RHEA:15053]

Sub-pathway: 5-amino-1-(5-phospho-D-ribosyl)imidazole from N(2)-formyl-N(1)-(5-phospho-D-ribosyl)glycinamide
Step 2 of 2: phosphoribosylformylglycinamidine cyclo-ligase (EC 6.3.3.1). Genes: purM (AXF17_00940, A0A223AQE3)
  2-formamido-N(1)-(5-O-phospho-beta-D-ribosyl)acetamidine + ATP = 5-amino-1-(5-phospho-beta-D-ribosyl)imidazole + ADP + phosphate + H(+) [RHEA:23032]

Sub-pathway: 5-amino-1-(5-phospho-D-ribosyl)imidazole-4-carboxylate from 5-amino-1-(5-phospho-D-ribosyl)imidazole (N5-CAIR route)
Step 2 of 2: 5-(carboxyamino)imidazole ribonucleotide mutase (EC 5.4.99.18). Genes: purE (AXF17_00950, A0A223AU31)
  5-carboxyamino-1-(5-phospho-D-ribosyl)imidazole + H(+) = 5-amino-1-(5-phospho-D-ribosyl)imidazole-4-carboxylate [RHEA:13193]

Sub-pathway: 5-amino-1-(5-phospho-D-ribosyl)imidazole-4-carboxamide from 5-amino-1-(5-phospho-D-ribosyl)imidazole-4-carboxylate
Step 1 of 2: phosphoribosylaminoimidazolesuccinocarboxamide synthase (EC 6.3.2.6). Genes: purC (AXF17_04000, A0A223ARX5)
  5-amino-1-(5-phospho-D-ribosyl)imidazole-4-carboxylate + L-aspartate + ATP = (2S)-2-[5-amino-1-(5-phospho-beta-D-ribosyl)imidazole-4-carboxamido]succinate + ADP + phosphate + 2 H(+) [RHEA:22628]
Step 2 of 2: adenylosuccinate lyase (EC 4.3.2.2). Genes: AXF17_05855 (A0A223ASN8)
  N(6)-(1,2-dicarboxyethyl)-AMP = fumarate + AMP [RHEA:16853]
  (2S)-2-[5-amino-1-(5-phospho-beta-D-ribosyl)imidazole-4-carboxamido]succinate = 5-amino-1-(5-phospho-beta-D-ribosyl)imidazole-4-carboxamide + fumarate [RHEA:23920]
